Organism: Paramuribaculum intestinale. Proteins placed by automatic annotation (unreviewed entries).

Sub-pathway: D-alanine from L-alanine
Step 1 of 1: alanine racemase (EC 5.1.1.1). Genes: C5O25_06215 (A0A2V1IWF8)
  L-alanine = D-alanine [RHEA:20249]

Pathway: D-alanine biosynthesis (amino-acid biosynthesis) in Paramuribaculum intestinale.
